Valine, leucine and isoleucine degradation in Methanosaeta thermophila (strain DSM 6194 / PT)
Subsystem of Path2Models BMID000000140760, a genome-scale metabolic model of Methanosaeta thermophila (strain DSM 6194 / PT). It holds 15 reactions and 12 genes.
The model assigns no subsystems; reactions are grouped by the KEGG pathway of their KEGG reaction, so a group may be only a fragment of its pathway. Arrows are two-way because the pipeline did not curate directions.

reaction | equation | compartment | EC | gene rule | PMID
MNXR2982_i: acetyl-CoA:acetoacetyl-CoA C-acetyltransferase (thioester-hydrolysing, carboxymethyl-forming) | H(+) + CoA + (3S)-3-hydroxy-3-methylglutaryl-CoA(5-) <-> acetoacetyl-CoA(4-) + H2O + acetyl-CoA(4-) | intracellular | 2.3.3.10, 4.1.3.5 | MTHE_RS07255 [Mthe_1390] | -
MNXR341_i: Acetyl-CoA:acetyl-CoA C-acetyltransferase | CoA + acetoacetyl-CoA(4-) <-> 2 acetyl-CoA(4-) | intracellular | 2.3.1.16, 2.3.1.9 | MTHE_RS07260 [Mthe_1391] | -
MNXR5949_i: L-Isoleucine:oxygen oxidoreductase (deaminating) | H2O + L-isoleucine zwitterion + dioxygen <-> NH4(+) + hydrogen peroxide + (S)-3-methyl-2-oxovalerate | intracellular | 1.4.3.2 | ilvE [Mthe_1306] | -
MNXR31743_i: L-Isoleucine:2-oxoglutarate aminotransferase | 2-oxoglutarate + L-isoleucine zwitterion <-> (S)-3-methyl-2-oxovalerate + L-glutamate | intracellular | 2.6.1.42, 2.6.1.67 | ilvE [Mthe_1306] or MetaCyc_GHKI_1345_MONOMER | -
MNXR36525_i: (S)-3-methyl-2-oxopentanoate:ferredoxin oxidoreductase (decarboxylating; CoA-2-methylbutanoylating) | H(+) + CO(2) + 2 reduced ferredoxin + 2-methylbutanoyl-CoA <-> CoA + 2 oxidized ferredoxin + (S)-3-methyl-2-oxovalerate | intracellular | 1.2.7.7 | vorB [Mthe_0156] or MTHE_RS00820 [Mthe_0157] | -
MNXR60447_i: R07603 | 2 H(+) + (S)-3-methyl-2-oxovalerate + Thiamine diphosphate <-> CO(2) + 2-Methyl-1-hydroxybutyl-TPP | intracellular | 1.2.4.4 | MTHE_RS04700 [Mthe_0903] | -
MNXR60448_i: R07604 | H(+) + [Dihydrolipoyllysine-residue (2-methylpropanoyl)transferase] S-(2-methylbutanoyl)dihydrolipoyllysine + Thiamine diphosphate <-> 2-Methyl-1-hydroxybutyl-TPP + Enzyme N6-(lipoyl)lysine | intracellular | 1.2.4.4 | MTHE_RS04700 [Mthe_0903] | -
MNXR60456_i: enzyme N6-(dihydrolipoyl)lysine:NAD+ oxidoreductase | H(+) + NADH(2-) + Enzyme N6-(lipoyl)lysine <-> dihydrolipoylprotein + NAD(+) | intracellular | 1.8.1.4 | MTHE_RS04700 [Mthe_0903] or MTHE_RS08615 [Mthe_1645] or porA [Mthe_1646] or MTHE_RS08625 [Mthe_1647] or MTHE_RS08630 [Mthe_1648] | -
MNXR59455_i: (S)-2-methylbutanoyl-CoA:enzyme N6-(dihydrolipoyl)lysine S-(2-methylbutanoyl)transferase | dihydrolipoylprotein + 2-methylbutanoyl-CoA <-> CoA + [Dihydrolipoyllysine-residue (2-methylpropanoyl)transferase] S-(2-methylbutanoyl)dihydrolipoyllysine | intracellular | 2.3.1.168 | MTHE_RS04700 [Mthe_0903] | -
MNXR5732_i: L-leucine:NAD+ oxidoreductase (deaminating) | H(+) + NADH(2-) + NH4(+) + 4-methyl-2-oxopentanoate <-> L-leucine zwitterion + H2O + NAD(+) | intracellular | 1.4.1.9 | ilvE [Mthe_1306] | -
MNXR31792_i: L-Leucine:2-oxoglutarate aminotransferase | 4-methyl-2-oxopentanoate + L-glutamate <-> L-leucine zwitterion + 2-oxoglutarate | intracellular | 2.6.1.42, 2.6.1.6, 2.6.1.67 | ilvE [Mthe_1306] or MetaCyc_GHKI_1345_MONOMER | -
MNXR32586_i: L-Valine:2-oxoglutarate aminotransferase | 3-methyl-2-oxobutanoate + L-glutamate <-> L-valine zwitterion + 2-oxoglutarate | intracellular | 2.6.1.42, 2.6.1.6 | ilvE [Mthe_1306] or MetaCyc_GHKI_1345_MONOMER | -
MNXR14818_i: L-Valine:NAD+ oxidoreductase(deaminating) | H(+) + NADH(2-) + NH4(+) + 3-methyl-2-oxobutanoate <-> L-valine zwitterion + H2O + NAD(+) | intracellular | 1.4.1.23, 1.4.1.9 | ilvE [Mthe_1306] | -
MNXR18221_i: 4-methyl-2-oxopentanoate:ferredoxin oxidoreductase (decarboxylating; CoA-3-methylbutanoylating) | H(+) + CO(2) + 2 reduced ferredoxin + isovaleryl-CoA <-> CoA + 2 oxidized ferredoxin + 4-methyl-2-oxopentanoate | intracellular | 1.2.7.7 | vorB [Mthe_0156] or MTHE_RS00820 [Mthe_0157] | -
MNXR57134_i: 3-methyl-2-oxobutanoate:ferredoxin oxidoreductase (decarboxylating;CoA-2-methylpropanoylating) | H(+) + CO(2) + reduced ferredoxin + isobutyryl-CoA <-> CoA + oxidized ferredoxin + 3-methyl-2-oxobutanoate | intracellular | 1.2.7.7 | vorB [Mthe_0156] or MTHE_RS00820 [Mthe_0157] or MetaCyc_GHKI_162_MONOMER | -

Genes: MTHE_RS04700, MTHE_RS08615, porA, MTHE_RS08625, MTHE_RS08630, MTHE_RS07260, MTHE_RS07255, ilvE, MetaCyc_GHKI_1345_MONOMER, vorB, MTHE_RS00820, MetaCyc_GHKI_162_MONOMER